# Streptococcus iniae QMA0177

Carbohydrate-active enzymes of this genome, by CAZy family (locus or protein name [GenBank protein]).
Taxonomy ID: 1346
Lineage: cellular organisms; Bacteria; Bacillati; Bacillota; Bacilli; Lactobacillales; Streptococcaceae; Streptococcus
Glycoside Hydrolases (GH) in 29 proteins; GlycosylTransferases (GT) in 25 proteins; Polysaccharide Lyases (PL) in 2 proteins; Carbohydrate Esterases (CE) in 1 proteins; Carbohydrate-Binding Modules (CBM) in 9 proteins

GH1 (3): ABG809_08120 [XCY68670.1]; ABG809_06675 [XCY68446.1]; ABG809_00455 [XCY69081.1]
GH2 (1): ABG809_09590 [XCY68883.1]
GH3 (1): ABG809_04850 [XCY69722.1]
GH13 (3): ABG809_02315 (TreC) [XCY69366.1]; ABG809_00690 [XCY69117.1]; ABG809_01805 [XCY69281.1]
GH13+CBM20 (1): ABG809_05100 [XCY69766.1]
GH13+CBM41+CBM41+CBM48+GH13 (1): ABG809_00670 [XCY69114.1]
GH18 (1): ABG809_01405 [XCY69215.1]
GH23 (1): ABG809_06475 [XCY68416.1]
GH25 (1): ABG809_07820 [XCY68618.1]
GH30 (1): ABG809_10355 (fragment) [XCY69007.1]
GH30+CBM32 (1): ABG809_10350 (fragment) [XCY69006.1]
GH32 (1): ABG809_10050 [XCY68957.1]
GH35 (1): ABG809_03005 [XCY69449.1]
GH73 (2): ABG809_09835 [XCY68923.1]; ABG809_06985 [XCY68488.1]
GH77 (1): ABG809_05145 (MalQ) [XCY69775.1]
GH79 (1): ABG809_04840 [XCY69721.1]
GH88 (1): ABG809_03900 [XCY69581.1]
GH92 (1): ABG809_00520 [XCY69091.1]
GH125 (1): ABG809_00510 [XCY69089.1]
GH170 (1): ABG809_08115 [XCY68669.1]
GHnc (2): ABG809_10250 [XCY68987.1]; ABG809_02605 [XCY69413.1]
GT2 (8): ABG809_08325 [XCY68702.1]; ABG809_07295 [XCY68541.1]; ABG809_07235 [XCY68529.1]; ABG809_07260 [XCY68534.1]; ABG809_05605 (fragment) [XCY68281.1]; ABG809_01175 [XCY69191.1]; ABG809_01905 [XCY69299.1]; ABG809_07250 [XCY68532.1]
GT4 (3): ABG809_01085 (GtfA) [XCY69179.1]; ABG809_07300 (Cps2T) [XCY68542.1]; ABG809_05630 (fragment) [XCY68286.1]
GT5 (1): ABG809_07440 (GlgA) [XCY68565.1]
GT8 (2): ABG809_01080 (GtfB) [XCY69178.1]; ABG809_01155 [XCY69188.1]
GT28 (1): ABG809_04335 [XCY69649.1]
GT35 (1): ABG809_05150 (GlgP) [XCY69776.1]
GT51 (3): ABG809_03510 (Pbp1B) [XCY69516.1]; ABG809_02185 (Pbp2A) [XCY69345.1]; ABG809_09405 (Pbp1A) [XCY68852.1]
GT101+GT2 (1): ABG809_01165 [XCY69189.1]
GT113 (1): ABG809_01170 (fragment) [XCY69190.1]
GT119 (1): ABG809_07795 [XCY68615.1]
GTnc (2): ABG809_07265 [XCY68535.1]; ABG809_07230 [XCY68528.1]
PL12 (1): ABG809_03920 [XCY69585.1]
CE4 (1): ABG809_04750 [XCY69706.1]
CBM40+GH33 (1): ABG809_01655 [XCY69256.1]
CBM41+CBM41 (1): ABG809_00675 (fragment) [XCY69115.1]
CBM48+GH13 (1): ABG809_07455 (GlgB) [XCY68568.1]
CBM50 (1): ABG809_00330 [XCY69060.1]
CBM70+PL8 (1): ABG809_03935 [XCY69588.1]